Organism: Musa acuminata
Source: MapMan bin assignment (PLAZA 5.0)

Genes assigned to this bin (1):
- Ma01_g20960

MapMan bin: Protein homeostasis > protein quality control > ribosome-associated chaperone activities > co-chaperone (Jjj1)
Identifier: 19.1.2.2
Parent bin: Protein homeostasis > protein quality control > ribosome-associated chaperone activities
